Organism: Rosa chinensis
Source: RchinensisCyc enzyme list, placed on PMN pathways by enzyme name (computationally predicted pathway/genome database)

Reactions in order:
1. 2 ATP + L-glutamine + hydrogen carbonate + H2O => L-glutamate + carbamoyl phosphate + 2 ADP + phosphate + 2 H+ (EC 6.3.5.5)
   enzyme: carbamoyl phosphate synthetase, encoded by RcHm_v2.0_Chr7g0219181, RcHm_v2.0_Chr2g0124141, RcHm_v2.0_Chr5g0078331, RcHm_v2.0_Chr2g0150151
2. L-aspartate + carbamoyl phosphate => H+ + N-carbamoyl-L-aspartate + phosphate (EC 2.1.3.2)
   enzyme: aspartate carbamoyltransferase, encoded by RcHm_v2.0_Chr6g0264841, RcHm_v2.0_Chr4g0402721
3. H+ + N-carbamoyl-L-aspartate => (S)-dihydroorotate + H2O (EC 3.5.2.3)
   enzyme: dihydroorotase, encoded by RcHm_v2.0_Chr2g0127911
4. an electron-transfer quinone + (S)-dihydroorotate [in] => an electron-transfer quinol + orotate [in] (EC 1.3.5.2; location: inner membrane (sensu Gram-negative Bacteria))
   enzyme: dihydroorotate dehydrogenase, encoded by RcHm_v2.0_Chr5g0050031, RcHm_v2.0_Chr5g0050041, RcHm_v2.0_Chr5g0010781, RcHm_v2.0_Chr5g0064321
5. 5-phospho-α-D-ribose 1-diphosphate + orotate => orotidine 5'-phosphate + diphosphate (EC 2.4.2.10)
   enzyme: orotate phosphoribosyltransferase, encoded by RcHm_v2.0_Chr5g0023651, RcHm_v2.0_Chr1g0323241, RcHm_v2.0_Chr4g0435201
6. orotidine 5'-phosphate + H+ => UMP + CO2 (EC 4.1.1.23)
   enzyme: orotidine-5'-phosphate decarboxylase, encoded by RcHm_v2.0_Chr5g0023651, RcHm_v2.0_Chr1g0323241, RcHm_v2.0_Chr4g0435201
7. ATP + UMP => ADP + UDP (EC 2.7.4.22, 2.7.4.14)
   enzyme: UMP kinase, encoded by RcHm_v2.0_Chr2g0173511, RcHm_v2.0_Chr2g0120171, RcHm_v2.0_Chr3g0457521, RcHm_v2.0_Chr3g0471731, RcHm_v2.0_Chr1g0343601, RcHm_v2.0_Chr1g0374821
8. ATP + UDP => ADP + UTP (EC 2.7.4.6)
   no enzyme is linked to this step in the database
9. ATP + UTP + L-glutamine + H2O => 2 H+ + ADP + phosphate + CTP + L-glutamate (EC 6.3.4.2)
   enzyme: CTP synthetase, encoded by RcHm_v2.0_Chr5g0022491, RcHm_v2.0_Chr5g0022521, RcHm_v2.0_Chr7g0241901, RcHm_v2.0_Chr2g0156931
10. UDP + a reduced thioredoxin => dUDP + an oxidized thioredoxin + H2O (EC 1.17.4.1)
   enzyme: ribonucleoside-diphosphate reductase, encoded by RcHm_v2.0_Chr2g0175591, RcHm_v2.0_Chr1g0381081, RcHm_v2.0_Chr5g0007381, RcHm_v2.0_Chr7g0214501, RcHm_v2.0_Chr2g0120091, RcHm_v2.0_Chr5g0009181, RcHm_v2.0_Chr1g0314231, RcHm_v2.0_Chr4g0385701, RcHm_v2.0_Chr4g0418551
11. ATP + dUDP => ADP + dUTP (EC 2.7.4.6)
   no enzyme is linked to this step in the database
12. dUTP + H2O => H+ + dUMP + diphosphate (EC 3.6.1.23, 3.6.1.9)
   enzyme: dUTP diphosphatase, encoded by RcHm_v2.0_Chr6g0245811, RcHm_v2.0_Chr6g0300871
13. a 5,10-methylenetetrahydrofolate + dUMP => dTMP + a 7,8-dihydrofolate (EC 2.1.1.45)
   enzyme: thymidylate synthase, encoded by RcHm_v2.0_Chr6g0265641
14. ATP + dTMP => ADP + dTDP (EC 2.7.4.12, 2.7.4.13, 2.7.4.9)
   enzyme: dTMP kinase, encoded by RcHm_v2.0_Chr2g0174641, RcHm_v2.0_Chr4g0426331
15. ATP + dTDP => ADP + dTTP (EC 2.7.4.6)
   no enzyme is linked to this step in the database
16. H2O + CTP => H+ + phosphate + CDP (EC 3.6.1.15)
   no enzyme is linked to this step in the database
17. CDP + a reduced thioredoxin => dCDP + an oxidized thioredoxin + H2O (EC 1.17.4.1)
   enzyme: ribonucleoside-diphosphate reductase, encoded by RcHm_v2.0_Chr2g0175591, RcHm_v2.0_Chr1g0381081, RcHm_v2.0_Chr5g0007381, RcHm_v2.0_Chr7g0214501, RcHm_v2.0_Chr2g0120091, RcHm_v2.0_Chr5g0009181, RcHm_v2.0_Chr1g0314231, RcHm_v2.0_Chr4g0385701, RcHm_v2.0_Chr4g0418551
18. ATP + dCDP => ADP + dCTP (EC 2.7.4.6)
   no enzyme is linked to this step in the database

Genes (38): RcHm_v2.0_Chr7g0219181, RcHm_v2.0_Chr2g0124141, RcHm_v2.0_Chr5g0078331, RcHm_v2.0_Chr2g0150151, RcHm_v2.0_Chr6g0264841, RcHm_v2.0_Chr4g0402721, RcHm_v2.0_Chr2g0127911, RcHm_v2.0_Chr5g0050031, RcHm_v2.0_Chr5g0050041, RcHm_v2.0_Chr5g0010781, RcHm_v2.0_Chr5g0064321, RcHm_v2.0_Chr5g0023651, RcHm_v2.0_Chr1g0323241, RcHm_v2.0_Chr4g0435201, RcHm_v2.0_Chr2g0173511, RcHm_v2.0_Chr2g0120171, RcHm_v2.0_Chr3g0457521, RcHm_v2.0_Chr3g0471731, RcHm_v2.0_Chr1g0343601, RcHm_v2.0_Chr1g0374821, RcHm_v2.0_Chr5g0022491, RcHm_v2.0_Chr5g0022521, RcHm_v2.0_Chr7g0241901, RcHm_v2.0_Chr2g0156931, RcHm_v2.0_Chr2g0175591, RcHm_v2.0_Chr1g0381081, RcHm_v2.0_Chr5g0007381, RcHm_v2.0_Chr7g0214501, RcHm_v2.0_Chr2g0120091, RcHm_v2.0_Chr5g0009181, RcHm_v2.0_Chr1g0314231, RcHm_v2.0_Chr4g0385701, RcHm_v2.0_Chr4g0418551, RcHm_v2.0_Chr6g0245811, RcHm_v2.0_Chr6g0300871, RcHm_v2.0_Chr6g0265641, RcHm_v2.0_Chr2g0174641, RcHm_v2.0_Chr4g0426331

The pathway described above is: superpathway of pyrimidine deoxyribonucleotides de novo biosynthesis

Identifier: PWY-7211
Pathway class: Pyrimidine Deoxyribonucleotide De Novo Biosynthesis
Sub-pathways: UTP and CTP de novo biosynthesis; UMP biosynthesis I; superpathway of pyrimidine ribonucleotides de novo biosynthesis; pyrimidine deoxyribonucleotides de novo biosynthesis I
Linked pathways: L-glutamine -> L-glutamine biosynthesis I; L-aspartate -> L-aspartate biosynthesis

Summary (from the reference record of this pathway):
General Background Pyrimidine and purine nucleoside triphosphates are the activated precursors of DNA and RNA. The pyrimidine deoxyribonucleoside triphosphate dCTP and dTTP are incorporated into DNA while the ribonucleoside triphosphates CTP and UTP are incorporated into RNA. In addition, their diphosphates form activated derivatives of other molecules, such as UDP-α-D-glucose, CMP-3-deoxy-β-D-manno-octulosonate and dTDP-α-D-fucopyranose, for use in biosynthesis of polysaccharides, glycoproteins and phospholipids [PMID 9576794, 12369616, 16024685, 16669783]. In addition to de novo biosynthesis, salvage pathways reutilize exogenous free bases and nucleosides and some of the resulting pyrimidine nucleotides can enter the de novo biosynthesis pathways (see pyrimidine ribonucleosides salvage I, pyrimidine nucleobases salvage I and pyrimidine deoxyribonucleosides salvage). The de novo biosynthetic pathways consume relatively large amounts of high energy phosphate and reducing power, and thus organisms prefer to use salvage pathways when possible. However, the de novo biosynthetic pathways are necessary when exogenous precursors are limiting. In order to conserve resources, the de novo pathways are regulated both by allosteric enzymes and at the gene expression level. These essential, evolutionarily conserved biosynthetic and salvage pathways are found in both prokaryotes and eukaryotes. The pyrimidine nucleotide de novo biosynthetic pathway derives in part from the central metabolic precursors oxaloacetate and D-ribose 5-phosphate. L-aspartate, a precursor of pyrimidine ribonucleotides, is derived from oxaloacetate, which is generated in the TCA cycle. About This Pathway This superpathway illustrates the universal do novo biosynthetic route for producing pyrimidine ribonucleotides (CDP and UDP), and the most common route in which these ribonucleotides are converted to the deoxyribonucleotides, including the DNA-specific thymine deoxyribonucleoside triphosphate dTTP. This pathway is universal, and is found in archaea, bacteria, fungi, plants and animals. Deoxyribonucleotides are synthesized by reduction of ribonucleotides at the C2' position, which in this pathway is catalyzed by the rate-limiting enzyme EC 1.17.4.1, ribonucleoside-diphosphate reductase. Since this enzyme, which plays a central role in DNA replication and repair, can only perform the reduction of nucleoside-diphosphates, the conversion of the product of de novo biosynthesis, UMP, to a deoxyuridine form requires phosphorylation to UDP followed by reduction to dUDP. Likewise, reduction of the first cytidine-nucleotide that is formed de novo, CTP, to a deoxycytidine form requires dephosphorylation to CDP followed by reduction to dCDP. Formation of the DNA-specific end product dTTP requires reductive methylation of dUMP to dTMP by 5,10-methylenetetrahydropteroyl mono-L-glutamate catalyzed by thymidylate synthase (EC 2.1.1.45). The enzyme only accepts the mono-phosphorylated form dUMP. Thus, the first deoxyuridine nucleotide that is formed, dUDP, needs to be converted to the monophosphate form. This is done in two steps - phosphorylation to dUTP, followed by the removal of a diphosphate group, resulting in dUMP. Once dTMP is formed, two phosphorylations follow to form dTTP. The first step is catalyzed by the highly specific thymidylate kinase, while the second step is catalyzed by the broad substrate range enzyme nucleoside diphosphate kinase. In organisms that contain the enzyme dCTP deaminase (EC 3.5.4.13"), a second route forms dUMP from dCDP. dCDP is phosphorylated to dCTP, followed by deamination to dUTP and hydrolysis to dUMP (see pyrimidine deoxyribonucleotides de novo biosynthesis II).
